One subsystem of 2213046.3 (emmamglass/ProbioticsAndWomensHealth), a genome-scale metabolic model of Robertkochia solimangrovi: 30 reactions and 35 genes.
The model file names no subsystems; reactions are grouped by the subsystem or pathway that their identifiers have in BiGG, VMH, KEGG or MetaCyc, so a group may be only a fragment of its pathway.
Identifiers like gaa:HX109_12155 are KEGG genes, often of other species, which seem to stand in for this genome's matching genes.

- 2-Oxoglutarate + N-Acetylornithine <-> L-Glutamate + 2-Acetamido-5-oxopentanoate in the cytosol. 2-N-acetyl-L-ornithine:2-oxoglutarate 5-aminotransferase (EC 2.6.1.11), encoded by gaa:HX109_12155 or gaa:HX109_14495.
- H2O + NAD + L-Glutamate5-semialdehyde <-> NADH + L-Glutamate + 2 H+ in the cytosol. L-Glutamate 5-semialdehyde:NAD+ oxidoreductase (EC 1.2.1.88, 1.5.1.12), encoded by gaa:HX109_09970 or cyb:CYB_0516.
- ATP + L-Glutamate <-> ADP + L-Glutamyl 5-phosphate in the cytosol. ATP-L-glutamate 5-phosphotransferase (EC 2.7.2.11), encoded by gaa:HX109_14505 or gaa:HX109_14510.
- L-Glutamyl 5-phosphate + NADPH + H+ -> L-Glutamate5-semialdehyde + NADP + Phosphate in the cytosol. Glutamate-5-Semialdehyde Dehydrogenase, Glyoxysome (EC 1.2.1.41), encoded by gaa:HX109_14500.
- 2-Oxoglutarate + Ornithine <-> L-Glutamate + L-Glutamate5-semialdehyde in the cytosol. L-Ornithine:2-oxo-acid aminotransferase (EC 2.6.1.13), encoded by gaa:HX109_00455.
- (2S,4R)-2-amino-4-hydroxypentanedioate + 2-Oxoglutarate <-> (2R)-2-hydroxy-4-oxopentanedioate + L-Glutamate in the cytosol. L-erythro-4-Hydroxyglutamate:2-oxoglutarate aminotransferase (EC 2.6.1.1, 2.6.1.23), encoded by gaa:HX109_02580 or gaa:HX109_09950.
- n-acetylglutamyl-phosphate + NADPH + H+ <-> NADP + Phosphate + 2-Acetamido-5-oxopentanoate in the cytosol. N-Acetyl-G-Glutamyl-Phosphate Reductase, Irreversible, Mitochondrial (EC 1.2.1.38), encoded by gaa:HX109_14485.
- trans-4-Hydroxy-L-proline <-> cis-4-Hydroxy-D-proline in the cytosol. trans-4-Hydroxy-L-proline 2-epimerase (EC 5.1.1.8), encoded by fco:FCOL_10755.
- 4-Guanidinobutanamide + H2O -> 4-Guanidinobutanoate + NH3 in the cytosol. 4-Guanidinobutanamide amidohydrolase (EC 3.5.1.4), encoded by fbt:D770_25305 or gaa:HX109_01670 or lagg:B0E33_10030.
- 4-Hydroxy-L-glutamate + NADH + 2 H+ <-> L-4-Hydroxyglutamatesemialdehyde + H2O + NAD in the cytosol. L-erythro-4-Hydroxyglutamate:NAD+ oxidoreductase (EC 1.5.1.12, 1.5.99.8), encoded by gaa:HX109_09970 or cyb:CYB_0516.
- N4-Acetylaminobutanal + H2O + NAD <-> 4-Acetamidobutanoate + NADH + 2 H+ in the cytosol. N4-Acetylaminobutanal:NAD+ oxidoreductase (EC 1.2.1.3), encoded by gaa:HX109_06965 or fjo:Fjoh_4713.
- 4-Aminobutanal + H2O + NADP <-> GABA + NADPH + 2 H+ in the cytosol. 4-Aminobutyraldehyde:NAD+ oxidoreductase (EC 1.2.1.3), encoded by gaa:HX109_06965 or fjo:Fjoh_4713.
- H2O + NAD + 4-Aminobutanal <-> NADH + 2 H+ + GABA in the cytosol. 1-pyrroline dehydrogenase (EC 1.2.1.-, 1.2.1.19, 1.2.1.3), encoded by gaa:HX109_06965 or fjo:Fjoh_4713.
- L-Proline + NADP <-> NADPH + 2 H+ + 1-Pyrroline-5-carboxylate in the cytosol. 1-pyrroline-5-carboxylate reductase (EC 1.5.1.2), encoded by gaa:HX109_14490 or fpla:A4U99_07255.
- NAD + L-Proline <-> NADH + 2 H+ + 1-Pyrroline-5-carboxylate in the cytosol. 1-pyrroline-5-carboxylate reductase (EC 1.5.1.2), encoded by gaa:HX109_14490 or fpla:A4U99_07255.
- NAD + trans-4-Hydroxy-L-proline <-> 3-Hydroxy-L-1-pyrroline-5-carboxylate + NADH + 2 H+ in the cytosol. HPROa (EC 1.5.1.2), encoded by gaa:HX109_14490 or fpla:A4U99_07255.
- NADP + trans-4-Hydroxy-L-proline <-> NADPH + 2 H+ + 3-Hydroxy-L-1-pyrroline-5-carboxylate in the cytosol. L-hydroxyproline dehydrogenase (NADP) (EC 1.5.1.2), encoded by gaa:HX109_14490 or fpla:A4U99_07255.
- N2-Succinyl-L-ornithine + Carbamoylphosphate -> N-Succinyl-L-citrulline + Phosphate + H+ in the cytosol. carbamoyl-phosphate:N2-succinyl-L-ornithine carbamoyltransferase (EC 2.1.3.11), encoded by gaa:HX109_14515.
- gamma-L-Glutamylputrescine + H2O + O2 -> gamma-glutamyl-gamma-butyraldehyde + NH3 + H2O2 in the cytosol. rxn05124 (EC 1.4.3.-, 1.4.3.M3), encoded by fbc:FB2170_06285.
- Allophanate + H2O + 3 H+ -> 2 CO2 + 2 NH3 in the cytosol. Urea-1-carboxylate amidohydrolase (EC 3.5.1.54), encoded by psb:Psyr_2720 or acb:A1S_1269.
- N-Acetyl-L-citrulline + H2O <-> Acetate + Citrulline in the cytosol. N-acetyl-L-citrulline amidohydrolase (EC 3.5.1.16), encoded by gaa:HX109_14525.
- H2O + N-Acetylornithine <-> Ornithine + Acetate in the cytosol. 2-N-acetyl-L-ornithine amidohydrolase (EC 3.5.1.14, 3.5.1.16), encoded by gaa:HX109_14525.
- N-Acetyl-L-glutamate + ATP <-> ADP + n-acetylglutamyl-phosphate in the cytosol. ACETYLGLUTKIN-RXN (EC 2.7.2.8), encoded by gaa:HX109_14520.
- H2O + L-Arginine -> NH3 + Citrulline in the cytosol. ARGININE-DEIMINASE-RXN (EC 3.5.3.6), encoded by pgt:PGTDC60_0506.
- L-Arginine + H+ <-> CO2 + Agmatine in the cytosol. ARGDC (EC 4.1.1.19), encoded by gaa:HX109_15010.
- Agmatine + H2O -> Urea + Putrescine in the cytosol. Agmatinase (EC 3.5.3.11), encoded by gaa:HX109_15015.
- Acetyl-CoA + Putrescine -> N-Acetylputrescine + CoA + H+ in the cytosol. Acetyl-Coa:Putrescine N-Acetyltransferase (EC 2.3.1.57), encoded by tmp:F9Y86_13360 or siv:SSIL_3478 or gaa:HX109_01345 or blh:BaLi_c23370.
- H2O + Agmatine -> N-Carbamoylputrescine + NH3 in the cytosol. AGMATINE-DEIMINASE-RXN (EC 3.5.3.12), encoded by zpr:ZPR_2018.
- N-Carbamoylputrescine + H2O + 2 H+ -> CO2 + NH3 + Putrescine in the cytosol. N-Carbamoylputrescine amidohydrolase (EC 3.5.1.53), encoded by zpr:ZPR_2019.
- NH3 + 2,5-Dioxopentanoate -> 1-Pyrroline-4-hydroxy-2-carboxylate + H2O + H+ in the cytosol. 1-Pyrroline-4-hydroxy-2-carboxylate aminohydrolase (decyclizing) (EC 3.5.4.22), encoded by mut:GVT53_13255.

Genes: gaa:HX109_12155, gaa:HX109_14495, fco:FCOL_10755, gaa:HX109_14500, gaa:HX109_15015, fbt:D770_25305, gaa:HX109_01670, lagg:B0E33_10030, gaa:HX109_09970, cyb:CYB_0516, zpr:ZPR_2018, gaa:HX109_06965, fjo:Fjoh_4713, gaa:HX109_14505, gaa:HX109_14510, tmp:F9Y86_13360, siv:SSIL_3478, gaa:HX109_01345, blh:BaLi_c23370, gaa:HX109_14490, fpla:A4U99_07255, gaa:HX109_14485, gaa:HX109_02580, gaa:HX109_09950, gaa:HX109_14515, fbc:FB2170_06285, psb:Psyr_2720, acb:A1S_1269, gaa:HX109_14525, zpr:ZPR_2019, gaa:HX109_14520, gaa:HX109_00455, pgt:PGTDC60_0506, gaa:HX109_15010, mut:GVT53_13255

Subsystem: Arginine and proline metabolism